# Araha.13692s0022 targets

Organism: Arabidopsis halleri
Source: PlantRegMap
Method: promoter scan with the factor's binding motif, no further support

Genes with the motif in their promoter (202):
Araha.0111s0003, Araha.0330s0006, Araha.0650s0011, Araha.0773s0005, Araha.1001s0004, Araha.1036s0001, Araha.10381s0001, Araha.10428s0001, Araha.10586s0004, Araha.10817s0008, Araha.1089s0007, Araha.1089s0013, Araha.1089s0014, Araha.11126s0013, Araha.1130s0002, Araha.11348s0002, Araha.11348s0005, Araha.11404s0001, Araha.1149s0001, Araha.11756s0189, Araha.11756s0190, Araha.11756s0330, Araha.11988s0001, Araha.1212s0002, Araha.12146s0012,
Araha.12146s0013, Araha.12445s0006, Araha.12445s0007, Araha.12520s0008, Araha.12619s0011, Araha.12632s0008, Araha.12632s0024, Araha.1272s0006, Araha.1272s0014, Araha.12732s0027, Araha.13255s0001, Araha.13651s0008, Araha.13883s0002, Araha.13920s0001, Araha.13924s0009, Araha.14007s0009, Araha.1420s0017, Araha.1433s0012, Araha.14871s0001, Araha.14982s0001, Araha.15242s0007, Araha.1541s0003, Araha.15421s0001, Araha.1545s0009, Araha.16057s0008,
Araha.16804s0020, Araha.16804s0021, Araha.1729s0003, Araha.17470s0016, Araha.17613s0006, Araha.17654s0002, Araha.17849s0001, Araha.18459s0011, Araha.18696s0005, Araha.18948s0002, Araha.18948s0003, Araha.19012s0001, Araha.1918s0009, Araha.1918s0010, Araha.20259s0002, Araha.2049s0001, Araha.20658s0002, Araha.20726s0001, Araha.21255s0001, Araha.21478s0002, Araha.2152s0013, Araha.21708s0001, Araha.2190s0005, Araha.22084s0001, Araha.22085s0005,
Araha.2234s0005, Araha.22521s0001, Araha.22753s0002, Araha.22810s0003, Araha.22931s0002, Araha.22931s0004, Araha.23334s0008, Araha.23785s0003, Araha.24861s0001, Araha.2490s0028, Araha.2506s0009, Araha.2506s0010, Araha.2506s0013, Araha.25327s0001, Araha.2541s0001, Araha.25545s0004, Araha.25560s0001, Araha.2583s0003, Araha.25874s0006, Araha.26365s0005, Araha.2653s0002, Araha.26667s0006, Araha.26667s0007, Araha.26953s0001, Araha.2740s0004,
Araha.27528s0001, Araha.28535s0001, Araha.29206s0003, Araha.29289s0005, Araha.29537s0001, Araha.2965s0002, Araha.3034s0027, Araha.30686s0001, Araha.30867s0001, Araha.3147s0009, Araha.31626s0002, Araha.31737s0004, Araha.31737s0006, Araha.3179s0005, Araha.3199s0021, Araha.3202s0005, Araha.3205s0028, Araha.3248s0004, Araha.3284s0005, Araha.32978s0004, Araha.34438s0006, Araha.3495s0006, Araha.35673s0005, Araha.3595s0005, Araha.3696s0021,
Araha.37601s0004, Araha.38020s0001, Araha.38138s0003, Araha.39595s0003, Araha.40425s0001, Araha.4056s0011, Araha.4056s0012, Araha.41376s0001, Araha.4138s0001, Araha.4235s0006, Araha.4300s0003, Araha.4317s0001, Araha.44401s0001, Araha.44524s0003, Araha.44535s0001, Araha.45005s0001, Araha.4531s0011, Araha.46254s0001, Araha.4625s0002, Araha.4706s0012, Araha.4737s0006, Araha.47589s0001, Araha.48377s0001, Araha.4860s0005, Araha.4881s0005,
Araha.49268s0002, Araha.49363s0002, Araha.49879s0018, Araha.4996s0013, Araha.5099s0004, Araha.51484s0001, Araha.5199s0001, Araha.5259s0006, Araha.55902s0001, Araha.5597s0001, Araha.5777s0009, Araha.58074s0005, Araha.5946s0003, Araha.6003s0009, Araha.6161s0007, Araha.6343s0002, Araha.63487s0002, Araha.6365s0016, Araha.6396s0019, Araha.6517s0001, Araha.66001s0001, Araha.67487s0001, Araha.68155s0001, Araha.69131s0001, Araha.72440s0001,
Araha.7329s0001, Araha.7395s0009, Araha.7679s0001, Araha.7802s0003, Araha.7805s0006, Araha.7837s0011, Araha.7955s0012, Araha.7962s0007, Araha.7999s0005, Araha.8356s0001, Araha.8378s0001, Araha.8553s0006, Araha.8819s0006, Araha.9032s0001, Araha.9061s0002, Araha.9087s0017, Araha.9089s0005, Araha.9157s0003, Araha.9365s0001, Araha.9569s0002, Araha.9569s0005, Araha.9629s0001, Araha.9710s0001, Araha.9736s0001, Araha.9836s0001,
Araha.9836s0002, Araha.9875s0002
